Pathway: Polycyclic aromatic hydrocarbon degradation - Paracoccus yeei
KEGG pathway pye00624
Organism: Paracoccus yeei (Prokaryotes > Bacteria > Alphaproteobacteria > Paracoccus)
Derived from the reference map by orthology, which does not show that the pathway is active here.
Class: Metabolism > Xenobiotics biodegradation and metabolism

## Reactions
- 3,4-Dihydroxybenzoate => 3-Carboxy-cis,cis-muconate. 3,4-Dihydroxybenzoate + Oxygen <=> 3-Carboxy-cis,cis-muconate (R01631, EC 1.13.11.3). Catalysed by protocatechuate 3,4-dioxygenase, alpha subunit: pcaG (A6J80_00520); protocatechuate 3,4-dioxygenase, beta subunit: pcaH (A6J80_00525).
- Fluorene => Fluoren-9-ol. Fluorene + Oxygen + NADH + H+ <=> Fluoren-9-ol + NAD+ + H2O (R05422, EC 1.14.12.12, 1.14.12.-). Catalysed by naphthalene 1,2-dioxygenase ferredoxin reductase component: A6J80_03590.
- Fluorene => (+)-(3S,4R)-cis-3,4-Dihydroxy-3,4-dihydrofluorene. Fluorene + Oxygen + NADH + H+ <=> (+)-(3S,4R)-cis-3,4-Dihydroxy-3,4-dihydrofluorene + NAD+ (R05423, EC 1.14.12.12). Catalysed by naphthalene 1,2-dioxygenase ferredoxin reductase component: A6J80_03590.
- Anthracene => Anthracene-cis-1,2-dihydrodiol. Anthracene + Oxygen + NADH + H+ <=> Anthracene-cis-1,2-dihydrodiol + NAD+ (R07704, EC 1.14.12.12). Catalysed by naphthalene 1,2-dioxygenase ferredoxin reductase component: A6J80_03590.
- Benzo[a]pyrene => Benzo[a]pyrene-cis-9,10-dihydrodiol. Benzo[a]pyrene + Oxygen + NADH + H+ <=> Benzo[a]pyrene-cis-9,10-dihydrodiol + NAD+ (R09159, EC 1.14.12.12). Catalysed by naphthalene 1,2-dioxygenase ferredoxin reductase component: A6J80_03590.
